Peptidoglycan recycling in Corallococcus terminator

Class: Cell wall biogenesis. Proteins placed by automatic annotation (unreviewed entries).

Member: anhydro-N-acetylmuramic acid kinase (EC 2.7.1.170). Genes: anmK (D7V88_41240, A0A3A8H7Q1)
  1,6-anhydro-N-acetyl-beta-muramate + ATP + H2O = N-acetyl-D-muramate 6-phosphate + ADP + H(+) [RHEA:24952]
Member: N-acetylmuramic acid 6-phosphate etherase (EC 4.2.1.126). Genes: murQ (D7V88_09895, A0A3A8JFY3)
  N-acetyl-D-muramate 6-phosphate + H2O = N-acetyl-D-glucosamine 6-phosphate + (R)-lactate [RHEA:26410]
